Pathway: Nicotine addiction - Ochotona princeps (American pika)
KEGG pathway opi05033
Organism: Ochotona princeps (American pika) (Eukaryotes > Animals > Mammals > Lagomorpha)
The steps and any description are KEGG's general ones. This genome's genes are matched to them by orthology.
Class: Human Diseases > Substance dependence

Nicotine is one of the main psychoactive ingredients in tobacco that contributes to the harmful tobacco smoking habit. A common feature of addictive drugs, including nicotine, is that they increase dopamine (DA) release in the nucleus accumbens (NAc). The principal dopaminergic projections to NAc arise from neurons in the ventral tegmental area (VTA). In the VTA, alpha6- and alpha4beta2-containing nAChRs (alpha6*-AChRs and alpha4beta2*-AChRs, respectively) are located on GABAergic terminals and provide inhibitory inputs onto DAergic neuons, while alpha7*-nAChRs are located on glutamatergic terminals and activation of these receptors enhances glutamate release and increases excitability of DAergic neurons. Nicotine acts as an agonist to activate and desensitize these nicotinic acetylcholine receptors (nAChRs). After a short exposure to nicotine, alpha6*- and alpha4beta2*- nAChRs on GABAergic afferents are desensitized, decreasing GABA release and decreasing local inhibition of DA neurons. But the alpha7*-nAChRs on glutamatergic afferents remain active and enhance glutamate excitation of the DA neurons, leading to increased DA release in the NAc -and so facilitate the reinforcing effects of nicotine.

Interactions and regulation (reference wiring, genes placed by orthology)
  Key: -> activation, -| inhibition, => induced expression, =| repressed expression, --- binding, -+- dissociation, ..> indirect effect, -/- lost interaction, ... state change.
  Acetylcholine -> CHRNA6
  Nicotine --- CHRNA6
  4-Aminobutanoate -> GABRA1 group (GABRA1, GABRA3, GABRA6, GABRA5, GABRA4, GABRA2, GABRB3, GABRB2, GABRB1, GABRG3, GABRG2, GABRG1, GABRD, GABRE, GABRQ, GABRP, GABRR3, GABRR2, GABRR1, 101517564 [GABRA])
  Acetylcholine -> CHRNA4/CHRNB2
  Nicotine --- CHRNA4/CHRNB2
  Acetylcholine -> CHRNA7
  Nicotine -> CHRNA7
  L-Glutamate -> GRIN1 group (GRIN1, GRIN2A, GRIN2B, GRIN2C, GRIN2D, GRIN3A, GRIN3B); GRIA1 group (GRIA1, GRIA2, GRIA3, GRIA4)

Genes
  CACNA1A (101520695): voltage-dependent P/Q-type calcium channel subunit alpha-1A isoform X3 [K04344]
  CHRNA4 (101536091): neuronal acetylcholine receptor subunit alpha-4 [K04806]
  CHRNA6 (101524736): neuronal acetylcholine receptor subunit alpha-6 [K04808]
  CHRNA7 (101518087): neuronal acetylcholine receptor subunit alpha-7 [K04809]
  CHRNB2 (101520921): neuronal acetylcholine receptor subunit beta-2 [K04813]
  CACNA1B (101523955): voltage-dependent N-type calcium channel subunit alpha-1B [K04849]
  101517564: LOW QUALITY PROTEIN: gamma-aminobutyric acid receptor subunit alpha-5-like [K05175]
  GABRA1 (101519931): gamma-aminobutyric acid receptor subunit alpha-1 [K05175]
  GABRA3 (101519973): gamma-aminobutyric acid receptor subunit alpha-3 [K05175]
  GABRA6 (101520345): gamma-aminobutyric acid receptor subunit alpha-6 isoform X1 [K05175]
  GABRA5 (101520700): gamma-aminobutyric acid receptor subunit alpha-5 [K05175]
  GABRA4 (101535263): gamma-aminobutyric acid receptor subunit alpha-4 isoform X1 [K05175]
  GABRA2 (101536067): gamma-aminobutyric acid receptor subunit alpha-2 isoform X2 [K05175]
  GABRB3 (101517107): gamma-aminobutyric acid receptor subunit beta-3 isoform X1 [K05181]
  GABRB2 (101520585): gamma-aminobutyric acid receptor subunit beta-2 isoform X1 [K05181]
  GABRB1 (101521533): gamma-aminobutyric acid receptor subunit beta-1 [K05181]
  GABRD (101521024): gamma-aminobutyric acid receptor subunit delta [K05184]
  GABRE (101520392): gamma-aminobutyric acid receptor subunit epsilon [K05185]
  GABRG3 (101517522): gamma-aminobutyric acid receptor subunit gamma-3 [K05186]
  GABRG2 (101519526): gamma-aminobutyric acid receptor subunit gamma-2 isoform X1 [K05186]
  GABRG1 (101536309): gamma-aminobutyric acid receptor subunit gamma-1 [K05186]
  GABRP (101534555): LOW QUALITY PROTEIN: gamma-aminobutyric acid receptor subunit pi [K05189]
  GABRR3 (101527259): gamma-aminobutyric acid receptor subunit rho-3 [K05190]
  GABRR2 (101535593): gamma-aminobutyric acid receptor subunit rho-2 [K05190]
  GABRR1 (101535827): gamma-aminobutyric acid receptor subunit rho-1 isoform X1 [K05190]
  GABRQ (101519728): gamma-aminobutyric acid receptor subunit theta [K05192]
  GRIA1 (101529951): glutamate receptor 1 isoform X2 [K05197]
  GRIA2 (101529969): glutamate receptor 2 isoform X2 [K05198]
  GRIA3 (101529293): glutamate receptor 3 isoform X1 [K05199]
  GRIA4 (101529444): glutamate receptor 4 isoform X2 [K05200]
  GRIN1 (101526017): glutamate receptor ionotropic, NMDA 1 isoform X2 [K05208]
  GRIN2A (101527561): glutamate receptor ionotropic, NMDA 2A isoform X1 [K05209]
  GRIN2B (101523627): glutamate receptor ionotropic, NMDA 2B [K05210]
  GRIN2C (101536780): glutamate receptor ionotropic, NMDA 2C isoform X1 [K05211]
  GRIN2D (101535807): glutamate receptor ionotropic, NMDA 2D [K05212]
  GRIN3A (101518204): glutamate receptor ionotropic, NMDA 3A [K05213]
  GRIN3B (101534582): glutamate receptor ionotropic, NMDA 3B [K05214]
  SLC17A7 (101524515): MFS transporter, ACS family, solute carrier family 17 (sodium-dependent inorganic phosphate cotransporter), member 6/7/8 [K12302]
  SLC17A6 (101530611): MFS transporter, ACS family, solute carrier family 17 (sodium-dependent inorganic phosphate cotransporter), member 6/7/8 [K12302]
  SLC17A8 (101531268): MFS transporter, ACS family, solute carrier family 17 (sodium-dependent inorganic phosphate cotransporter), member 6/7/8 [K12302]
  SLC32A1 (101519030): vesicular inhibitory amino acid transporter [K15015]
